Organism: Rhizobacter gummiphilus NS21, genome GCF_002116905.1 (Betaproteobacteria); 39 of 67 orthologous groups of one pathway present.

- DusA, tRNA-dihydrouridine synthase (COG0042; EC 1.3.1.91): A4W93_RS11165 (WP_085750675.1, 339 aa), A4W93_RS16940 (WP_085751724.1, 315 aa), A4W93_RS22060 (WP_085752652.1, 348 aa)
- MiaA, tRNA A37 N6-isopentenylltransferase MiaA (COG0324; EC 2.5.1.75): A4W93_RS08665 (WP_237357727.1, 320 aa)
- MiaB, tRNA A37 methylthiotransferase MiaB (COG0621; EC 2.8.4.3): A4W93_RS15260 (WP_085751415.1, 459 aa), A4W93_RS24485 (WP_085754313.1, 445 aa)
- TsaB, tRNA A37 threonylcarbamoyladenosine modification protein TsaB (COG1214): A4W93_RS02960 (WP_085749185.1, 241 aa)
- TsaC, tRNA A37 threonylcarbamoyladenosine synthetase subunit TsaC/SUA5/YrdC (COG0009; EC 2.7.7.87): A4W93_RS02945 (WP_085749182.1, 326 aa), A4W93_RS19660 (WP_085752220.1, 207 aa)
- TsaD, tRNA A37 threonylcarbamoyltransferase TsaD (COG0533; EC 2.3.1.234): A4W93_RS09465 (WP_085750378.1, 352 aa)
- TsaE, tRNA A37 threonylcarbamoyladenosine biosynthesis protein TsaE (COG0802): A4W93_RS08880 (WP_237357733.1, 154 aa)
- TcdA, tRNA A37 threonylcarbamoyladenosine dehydratase (COG1179): A4W93_RS11415 (WP_085750720.1, 258 aa)
- Bud32, tRNA A37 threonylcarbamoyltransferase component Bud32 (COG3642): A4W93_RS06085 (WP_085749765.1, 366 aa)
- TrmB, tRNA G46 N7-methylase TrmB (COG0220; EC 2.1.1.33): A4W93_RS12015 (WP_085750827.1, 238 aa)
- TrmD, tRNA G37 N-methylase TrmD (COG0336; EC 2.1.1.228): A4W93_RS18220 (WP_085751956.1, 250 aa)
- MnmA, tRNA U34 2-thiouridine synthase MnmA/TrmU, contains the PP-loop ATPase domain (COG0482; EC 2.8.1.13): A4W93_RS02125 (WP_085749047.1, 377 aa)
- MnmC, tRNA U34 5-methylaminomethyl-2-thiouridine-forming methyltransferase MnmC (COG4121; EC 2.1.1.61): A4W93_RS16640 (WP_085751669.1, 602 aa)
- MnmE, tRNA U34 5-carboxymethylaminomethyl modifying GTPase MnmE/TrmE (COG0486): A4W93_RS29330 (WP_085753979.1, 462 aa)
- MnmG, tRNA U34 5-carboxymethylaminomethyl modifying enzyme MnmG/GidA (COG0445): A4W93_RS29140 (WP_085753943.1, 658 aa)
- PcnB, tRNA nucleotidyltransferase/poly(A) polymerase (COG0617; EC 2.7.7.72): A4W93_RS03080 (WP_085749206.1, 408 aa), A4W93_RS18275 (WP_085751965.1, 514 aa)
- QueA, S-adenosylmethionine:tRNA-ribosyltransferase-isomerase (queuine synthetase) (COG0809; EC 2.4.99.17): A4W93_RS29050 (WP_085753926.1, 351 aa)
- QueC, 7-cyano-7-deazaguanine synthase (queuosine biosynthesis) (COG0603; EC 6.3.4.20): A4W93_RS27205 (WP_085753593.1, 248 aa)
- QueFC, NADPH-dependent 7-cyano-7-deazaguanine reductase QueF, C-terminal domain (COG0780; EC 1.7.1.13): A4W93_RS10140 (WP_085754114.1, 162 aa)
- QueG, Epoxyqueuosine reductase QueG (queuosine biosynthesis) (COG1600; EC 1.17.99.6): A4W93_RS08875 (WP_237357732.1, 366 aa)
- SelU, tRNA 2-selenouridine synthase SelU, contains rhodanese domain (COG2603; EC 2.5.1.-): A4W93_RS12805 (WP_085750970.1, 348 aa)
- SpoU, tRNA G18 (ribose-2'-O)-methylase SpoU (COG0566; EC 2.1.1.34): A4W93_RS09690 (WP_085750417.1, 245 aa), A4W93_RS13115 (WP_085751026.1, 256 aa)
- TadA, tRNA(Arg) A34 adenosine deaminase TadA (COG0590; EC 3.5.4.33): A4W93_RS14130 (WP_085751207.1, 192 aa), A4W93_RS14905 (WP_085751346.1, 162 aa)
- RluF, tRNA(Tyr)-35 pseudouridylate synthase RluF (COG1187): A4W93_RS08860 (WP_085750274.1, 457 aa), A4W93_RS19375 (WP_085752166.1, 233 aa), A4W93_RS30615 (WP_085750993.1, 726 aa)
- Tgt, Queuine/archaeosine tRNA-ribosyltransferase (COG0343; EC 2.4.2.29): A4W93_RS29010 (WP_085753918.1, 376 aa)
- TilS, tRNA(Ile)-lysidine synthase TilS/MesJ or tRNA-C32 2-thiocytidine synthase TtcA (COG0037; EC 6.3.4.19;EC 2.8.1.-): A4W93_RS03000 (WP_085749192.1, 301 aa), A4W93_RS14360 (WP_085751248.1, 432 aa)
- Trm4, tRNA-C34 or C48 C5-methylase Trm4/Trm9 (COG0144; EC:2.1.1.229;EC 2.1.1.-): A4W93_RS22585 (WP_085752749.1, 419 aa), A4W93_RS27230 (WP_085753598.1, 436 aa)
- Trm7, tRNA-C32/G34 (ribose-2'-O)-methylase Trm7 (COG0293; EC 2.1.1.205): A4W93_RS16330 (WP_085751618.1, 232 aa)
- TrmA, tRNA/tmRNA/rRNA uracil-C5-methylase, TrmA/RlmC/RlmD family (COG2265; EC 2.1.1.35;EC 2.1.1.189;EC 2.1.1.190): A4W93_RS16375 (WP_085751625.1, 450 aa)
- TrmJ, tRNA-C32,U32 (ribose-2'-O)-methylase TrmJ or a related methyltransferase (COG0565; EC 2.1.1.200): A4W93_RS09100 (WP_085750314.1, 238 aa)
- Dcm, tRNA-C38 C5-methylase DNMT2/TRDMT1 (COG0270; EC 2.1.1.204): A4W93_RS00095 (WP_085753981.1, 405 aa), A4W93_RS01485 (WP_085748924.1, 516 aa)
- CmoM, tRNA-U34 5-carboxymethoxyuridine methylase CmoM (COG2227; EC:2.1.1.-): A4W93_RS08280 (WP_085750169.1, 233 aa), A4W93_RS12245 (WP_085750870.1, 189 aa), A4W93_RS18585 (WP_085752021.1, 294 aa)
- TapT, tRNA-U47 aminocarboxypropyltransferase TapT (COG1187; EC:2.5.1.25): A4W93_RS08860 (WP_085750274.1, 457 aa), A4W93_RS19375 (WP_085752166.1, 233 aa), A4W93_RS30615 (WP_085750993.1, 726 aa)
- TrmL, tRNA(Leu) C34 or U34 (ribose-2'-O)-methylase TrmL, contains SPOUT domain (COG0219; EC 2.1.1.207): A4W93_RS23895 (WP_085752992.1, 156 aa)
- TrmN6, tRNA1(Val) A37 N6-methylase TrmN6 (COG4123; EC 2.1.1.223): A4W93_RS20825 (WP_085752431.1, 210 aa)
- Trm14, tRNA-G6 N2-methylase Trm14 (COG0116; EC 2.1.1.256): A4W93_RS02180 (WP_085749057.1, 421 aa)
- TruA, tRNA-U38,U39,U40 pseudouridine synthase TruA (COG0101; EC 5.4.99.12): A4W93_RS11715 (WP_237357764.1, 268 aa)
- TruB, tRNA-U55 pseudouridine synthase TruB (COG0130; EC 5.4.99.25): A4W93_RS10415 (WP_085750542.1, 329 aa)
- TruD, tRNA(Glu) U13 pseudouridine synthase TruD (COG0585; EC 5.4.99.27): A4W93_RS22430 (WP_085752721.1, 337 aa)
Not found in this genome: MiaE (COG4445), Pcc1 (COG2892), Trm11 (COG1041), QueD (COG0720), QueE (COG0602), CCA1 (COG1746), Cgi121 (COG1617), Gcd14 (COG2519), Pus10 (COG1258), SEN2 (COG1676), Tan1 (COG1818), Thg1 (COG4021), TiaS (COG1571), TmcA (COG1444), TmcAL (COG1323), Trl1 (COG5324), Trm5 (COG2520), TrmFO (COG1206), CmoB (COG0500), TrmK (COG2384), TrmO (COG1720), TrmR (COG4122), TrmY (COG1901), Trm1 (COG1867), Trm10 (COG2419), Tyw1 (COG0731), Tyw3 (COG1590),  (COG2117)

Pathway or system: tRNA modification.
